Amino acids and related molecules in Vibrio proteolyticus NBRC 13287
Subsystem of EMBL GEMs Vibrio proteolyticus NBRC 13287, a genome-scale metabolic model of Vibrio proteolyticus NBRC 13287. It holds 8 reactions and 4 genes.
The model file names no subsystems; reactions are grouped by the subsystem or pathway that their identifiers have in BiGG, VMH, KEGG or MetaCyc, so a group may be only a fragment of its pathway.

- Acetyl-CoA + H2O + 2,3,4,5-Tetrahydrodipicolinate -> CoA + N Acetyl L 2 amino 6 oxopimelate in the cytosol. Tetrahydrodipicolinate acetyltransferase (EC 2.3.1.-, 2.3.1.89), encoded by WP_021704575.1.
- L-Glutamate + N Acetyl L 2 amino 6 oxopimelate -> 2-Oxoglutarate + N6 Acetyl LL 2 6 diaminopimelate in the cytosol. Acetyl L L diaminopimelate aminotransferase, encoded by WP_021703446.1.
- H2O + N6 Acetyl LL 2 6 diaminopimelate <-> LL-2,6-Diaminoheptanedioate + Acetate in the cytosol. N6 acetyl LL 2 6 diaminoheptanedioate amidohydrolase, encoded by WP_021704775.1.
- H2O + S-Ribosyl-L-homocysteine -> L-Homocysteine + D-Ribose in the cytosol. 5 deoxyribos 5 ylhomocysteinase (EC 4.4.1.21), no gene assigned.
- Reduced thioredoxin + L methionine R oxide -> H2O + L-Methionine + Oxidized thioredoxin in the cytosol. L methionine R oxide reductase  trdrd, encoded by WP_021705383.1.
- Hydrogen peroxide + L-Methionine -> H2O + L methionine R oxide in the cytosol. L methionine R oxide  H2O2, encoded by WP_021705383.1.
- Hydrogen peroxide + L-Methionine -> H2O + L Methionine S oxide in the cytosol. L methionine S oxide reductase  H2O2, encoded by WP_021705383.1.
- Reduced thioredoxin + L Methionine S oxide -> H2O + L-Methionine + Oxidized thioredoxin in the cytosol. L methionine S oxide reductase  trdrd (EC 1.8.4.13, 1.8.4.14), encoded by WP_021705383.1.

Genes: WP_021704775.1, WP_021704575.1, WP_021703446.1, WP_021705383.1